Organism: Acer truncatum
Source: MapMan bin assignment (PLAZA 5.0)

Genes assigned to this bin (3):
- Atru.chr12.1404
- Atru.chr11.1216
- Atru.chr6.1907

MapMan bin: Vesicle trafficking > post-Golgi trafficking > coat protein recruiting > ARF-GTPase activation > class I ARF-GAP protein
Identifier: 22.3.2.3.1
Parent bin: Vesicle trafficking > post-Golgi trafficking > coat protein recruiting > ARF-GTPase activation
